Glycerophospholipid metabolism in Bartonella rattimassiliensis 15908
Subsystem of EMBL GEMs Bartonella rattimassiliensis 15908, a genome-scale metabolic model of Bartonella rattimassiliensis 15908. It holds 112 reactions and 10 genes.
The model file names no subsystems; reactions are grouped by the subsystem or pathway that their identifiers have in BiGG, VMH, KEGG or MetaCyc, so a group may be only a fragment of its pathway.

1. 2-acyl-glycerophospho-ethanolamine acyltransferase (n-C12:0) (2AGPEAT120)
   2-Acyl-sn-glycero-3-phosphoethanolamine (n-C12:0) + ATP + Dodecanoate (n-C12:0) => AMP + Phosphatidylethanolamine (didodecanoyl, n-C12:0) + Diphosphate  (cytosol)

2. Acyl-(acyl carrier protein):phosphate acyltransferase (C12:0) (ACPPAT120)
   Dodecanoyl-ACP (n-C12:0ACP) + H+ + Phosphate => Acyl carrier protein + Dodecanoly-phosphate (n-C12:0)  (cytosol)
   Genes: WP_007346713.1 or (WP_007346713.1 and WP_007347071.1)

3. Acyl-phosphate:glycerol-3-phosphate acyltransferase (C12:0) (APG3PAT120)
   Dodecanoly-phosphate (n-C12:0) + Glycerol 3-phosphate => 1-dodecanoyl-sn-glycerol 3-phosphate + H+ + Phosphate  (cytosol)
   Genes: WP_007347922.1

4. 1-tetradecanoyl-sn-glycerol 3-phosphate O-acyltransferase (n-C12:0) (AGPAT120), EC 2.3.1.51
   1-dodecanoyl-sn-glycerol 3-phosphate + Dodecanoyl-ACP (n-C12:0ACP) => Acyl carrier protein + 1,2-didodecanoyl-sn-glycerol 3-phosphate  (cytosol)
   Genes: WP_050979854.1

5. CDP-diacylglycerol synthetase (n-C12:0) (DASYN120), EC 2.7.7.41
   CTP + H+ + 1,2-didodecanoyl-sn-glycerol 3-phosphate => CDP-1,2-didodecanoylglycerol + Diphosphate  (cytosol)

6. Phosphatidylglycerol synthase (n-C12:0) (PGSA120), EC 2.7.8.5
   CDP-1,2-didodecanoylglycerol + Glycerol 3-phosphate => CMP + H+ + Phosphatidylglycerophosphate (didodecanoyl, n-C12:0)  (cytosol)
   Genes: WP_007347090.1

7. Phosphatidylglycerol phosphate phosphatase (n-C14:0) (PGPP120), EC 3.1.3.27
   H2O + Phosphatidylglycerophosphate (didodecanoyl, n-C12:0) => Phosphatidylglycerol (didodecanoyl, n-C12:0) + Phosphate  (cytosol)

8. Acyl-(acyl carrier protein):phosphate acyltransferase (C14:0) (ACPPAT140)
   H+ + Myristoyl-ACP (n-C14:0ACP) + Phosphate => Acyl carrier protein + Tetradecanoyl-phosphate (n-C14:0)  (cytosol)
   Genes: WP_007346713.1 or (WP_007346713.1 and WP_007347071.1)

9. Acyl-phosphate:glycerol-3-phosphate acyltransferase (C14:0) (APG3PAT140)
   Glycerol 3-phosphate + Tetradecanoyl-phosphate (n-C14:0) => 1-tetradecanoyl-sn-glycerol 3-phosphate + H+ + Phosphate  (cytosol)
   Genes: WP_007347922.1

10. 1-tetradecanoyl-sn-glycerol 3-phosphate O-acyltransferase (n-C14:0) (AGPAT140), EC 2.3.1.51
   1-tetradecanoyl-sn-glycerol 3-phosphate + Myristoyl-ACP (n-C14:0ACP) => Acyl carrier protein + 1,2-ditetradecanoyl-sn-glycerol 3-phosphate  (cytosol)
   Genes: WP_050979854.1

11. CDP-diacylglycerol synthetase (n-C14:0) (DASYN140), EC 2.7.7.41
   CTP + H+ + 1,2-ditetradecanoyl-sn-glycerol 3-phosphate => CDP-1,2-ditetradecanoylglycerol + Diphosphate  (cytosol)

12. Phosphatidylglycerol synthase (n-C14:0) (PGSA140)
   CDP-1,2-ditetradecanoylglycerol + Glycerol 3-phosphate => CMP + H+ + Phosphatidylglycerophosphate (ditetradecanoyl, n-C14:0)  (cytosol)
   Genes: WP_007347090.1

13. Phosphatidylglycerol phosphate phosphatase (n-C14:0) (PGPP140)
   H2O + Phosphatidylglycerophosphate (ditetradecanoyl, n-C14:0) => Phosphatidylglycerol (ditetradecanoyl, n-C14:0) + Phosphate  (cytosol)

14. Phosphatidylserine syntase (n-C14:0) (PSSA140)
   CDP-1,2-ditetradecanoylglycerol + L-Serine => CMP + H+ + Phosphatidylserine (ditetradecanoyl, n-C14:0)  (cytosol)

15. Phosphatidylserine decarboxylase (n-C14:0) (PSD140)
   H+ + Phosphatidylserine (ditetradecanoyl, n-C14:0) => CO2 + Phosphatidylethanolamine (ditetradecanoyl, n-C14:0)  (cytosol)
   Genes: WP_007347057.1

16. Acyl-(acyl carrier protein):phosphate acyltransferase (C14:1) (ACPPAT141)
   H+ + Phosphate + Cis-tetradec-7-enoyl-[acyl-carrier protein] (n-C14:1) => Acyl carrier protein + Tetradecanoyl-phosphate (n-C14:1)  (cytosol)
   Genes: WP_007346713.1 or (WP_007346713.1 and WP_007347071.1)

17. Acyl-phosphate:glycerol-3-phosphate acyltransferase (C14:1) (APG3PAT141)
   Glycerol 3-phosphate + Tetradecanoyl-phosphate (n-C14:1) => 1-tetradec-7-enoyl-sn-glycerol 3-phosphate + H+ + Phosphate  (cytosol)
   Genes: WP_007347922.1

18. 1-tetradec-7-enoyl-sn-glycerol 3-phosphate O-acyltransferase (n-C14:1) (AGPAT141), EC 2.3.1.51
   1-tetradec-7-enoyl-sn-glycerol 3-phosphate + Cis-tetradec-7-enoyl-[acyl-carrier protein] (n-C14:1) => Acyl carrier protein + 1,2-ditetradec-7-enoyl-sn-glycerol 3-phosphate  (cytosol)
   Genes: WP_050979854.1

19. CDP-diacylglycerol synthetase (n-C14:1) (DASYN141), EC 2.7.7.41
   CTP + H+ + 1,2-ditetradec-7-enoyl-sn-glycerol 3-phosphate => CDP-1,2-ditetradec-7-enoylglycerol + Diphosphate  (cytosol)

20. Phosphatidylglycerol synthase (n-C14:1) (PGSA141)
   CDP-1,2-ditetradec-7-enoylglycerol + Glycerol 3-phosphate => CMP + H+ + Phosphatidylglycerophosphate (ditetradec-7-enoyl, n-C14:1)  (cytosol)
   Genes: WP_007347090.1

21. Phosphatidylglycerol phosphate phosphatase (n-C14:1) (PGPP141)
   H2O + Phosphatidylglycerophosphate (ditetradec-7-enoyl, n-C14:1) => Phosphatidylglycerol (ditetradec-7-enoyl, n-C14:1) + Phosphate  (cytosol)

22. Phosphatidylserine syntase (n-C14:1) (PSSA141)
   CDP-1,2-ditetradec-7-enoylglycerol + L-Serine => CMP + H+ + Phosphatidylserine (ditetradec-7-enoyl, n-C14:1)  (cytosol)

23. Phosphatidylserine decarboxylase (n-C14:1) (PSD141)
   H+ + Phosphatidylserine (ditetradec-7-enoyl, n-C14:1) => CO2 + Phosphatidylethanolamine (ditetradec-7-enoyl, n-C14:1)  (cytosol)
   Genes: WP_007347057.1

24. Acyl-(acyl carrier protein):phosphate acyltransferase (C16:0) (ACPPAT160)
   H+ + Palmitoyl-ACP (n-C16:0ACP) + Phosphate => Acyl carrier protein + Hexadecanoyl-phosphate (n-C16:0)  (cytosol)
   Genes: WP_007346713.1 or (WP_007346713.1 and WP_007347071.1)

25. Acyl-phosphate:glycerol-3-phosphate acyltransferase (C16:0) (APG3PAT160)
   Glycerol 3-phosphate + Hexadecanoyl-phosphate (n-C16:0) => 1-hexadecanoyl-sn-glycerol 3-phosphate + H+ + Phosphate  (cytosol)
   Genes: WP_007347922.1

26. 1-hexadecanoyl-sn-glycerol 3-phosphate O-acyltransferase (n-C16:0) (AGPAT160), EC 2.3.1.51
   1-hexadecanoyl-sn-glycerol 3-phosphate + Palmitoyl-ACP (n-C16:0ACP) => Acyl carrier protein + 1,2-dihexadecanoyl-sn-glycerol 3-phosphate  (cytosol)
   Genes: WP_050979854.1

27. CDP-diacylglycerol synthetase (n-C16:0) (DASYN160), EC 2.7.7.41
   CTP + H+ + 1,2-dihexadecanoyl-sn-glycerol 3-phosphate => CDP-1,2-dihexadecanoylglycerol + Diphosphate  (cytosol)

28. Phosphatidylglycerol synthase (n-C16:0) (PGSA160), EC 2.7.8.5
   CDP-1,2-dihexadecanoylglycerol + Glycerol 3-phosphate => CMP + H+ + Phosphatidylglycerophosphate (dihexadecanoyl, n-C16:0)  (cytosol)
   Genes: WP_007347090.1

29. Phosphatidylglycerol phosphate phosphatase (n-C16:0) (PGPP160), EC 3.1.3.27
   H2O + Phosphatidylglycerophosphate (dihexadecanoyl, n-C16:0) => Phosphatidylglycerol (dihexadecanoyl, n-C16:0) + Phosphate  (cytosol)

30. Phosphatidylserine syntase (n-C16:0) (PSSA160), EC 2.7.8.8
   CDP-1,2-dihexadecanoylglycerol + L-Serine => CMP + H+ + Phosphatidylserine (dihexadecanoyl, n-C16:0)  (cytosol)
   Genes: WP_007347058.1

31. Phosphatidylserine decarboxylase (n-C16:0) (PSD160), EC 4.1.1.65
   H+ + Phosphatidylserine (dihexadecanoyl, n-C16:0) => CO2 + Phosphatidylethanolamine (dihexadecanoyl, n-C16:0)  (cytosol)
   Genes: WP_007347057.1

32. Acyl-(acyl carrier protein):phosphate acyltransferase (C16:1) (ACPPAT161)
   H+ + Cis-hexadec-9-enoyl-[acyl-carrier protein] (n-C16:1) + Phosphate => Acyl carrier protein + Hexadecanoyl-phosphate (n-C16:1)  (cytosol)
   Genes: WP_007346713.1 or (WP_007346713.1 and WP_007347071.1)

33. Acyl-phosphate:glycerol-3-phosphate acyltransferase (C16:1) (APG3PAT161)
   Glycerol 3-phosphate + Hexadecanoyl-phosphate (n-C16:1) => 1-hexadec-9-enoyl-sn-glycerol 3-phosphate + H+ + Phosphate  (cytosol)
   Genes: WP_007347922.1

34. 1-hexadec-7-enoyl-sn-glycerol 3-phosphate O-acyltransferase (n-C16:1) (AGPAT161), EC 2.3.1.51
   1-hexadec-9-enoyl-sn-glycerol 3-phosphate + Cis-hexadec-9-enoyl-[acyl-carrier protein] (n-C16:1) => Acyl carrier protein + 1,2-dihexadec-9-enoyl-sn-glycerol 3-phosphate  (cytosol)
   Genes: WP_050979854.1

35. CDP-diacylglycerol synthetase (n-C16:1) (DASYN161), EC 2.7.7.41
   CTP + H+ + 1,2-dihexadec-9-enoyl-sn-glycerol 3-phosphate => CDP-1,2-dihexadec-9-enoylglycerol + Diphosphate  (cytosol)

36. Phosphatidylglycerol synthase (n-C16:1) (PGSA161), EC 2.7.8.5
   CDP-1,2-dihexadec-9-enoylglycerol + Glycerol 3-phosphate => CMP + H+ + Phosphatidylglycerophosphate (dihexadec-9-enoyl, n-C16:1)  (cytosol)
   Genes: WP_007347090.1

37. Phosphatidylglycerol phosphate phosphatase (n-C16:1) (PGPP161), EC 3.1.3.27
   H2O + Phosphatidylglycerophosphate (dihexadec-9-enoyl, n-C16:1) => Phosphatidylglycerol (dihexadec-9-enoyl, n-C16:1) + Phosphate  (cytosol)

38. Phosphatidylserine syntase (n-C16:1) (PSSA161), EC 2.7.8.8
   CDP-1,2-dihexadec-9-enoylglycerol + L-Serine => CMP + H+ + Phosphatidylserine (dihexadec-9-enoyl, n-C16:1)  (cytosol)

39. Phosphatidylserine decarboxylase (n-C16:1) (PSD161), EC 4.1.1.65
   H+ + Phosphatidylserine (dihexadec-9-enoyl, n-C16:1) => CO2 + Phosphatidylethanolamine (dihexadec-9enoyl, n-C16:1)  (cytosol)
   Genes: WP_007347057.1

40. Acyl-(acyl carrier protein):phosphate acyltransferase (C18:0) (ACPPAT180)
   H+ + Octadecanoyl-ACP (n-C18:0ACP) + Phosphate => Acyl carrier protein + Octadecanoyl-phosphate (n-C18:0)  (cytosol)
   Genes: WP_007346713.1 or (WP_007346713.1 and WP_007347071.1)

41. Acyl-phosphate:glycerol-3-phosphate acyltransferase (C18:0) (APG3PAT180)
   Glycerol 3-phosphate + Octadecanoyl-phosphate (n-C18:0) => 1-octadecanoyl-sn-glycerol 3-phosphate + H+ + Phosphate  (cytosol)
   Genes: WP_007347922.1

42. 1-octadecanoyl-sn-glycerol 3-phosphate O-acyltransferase (n-C18:0) (AGPAT180), EC 2.3.1.51
   1-octadecanoyl-sn-glycerol 3-phosphate + Octadecanoyl-ACP (n-C18:0ACP) => Acyl carrier protein + 1,2-dioctadecanoyl-sn-glycerol 3-phosphate  (cytosol)
   Genes: WP_050979854.1

43. CDP-diacylglycerol synthetase (n-C18:0) (DASYN180), EC 2.7.7.41
   CTP + H+ + 1,2-dioctadecanoyl-sn-glycerol 3-phosphate => CDP-1,2-dioctadecanoylglycerol + Diphosphate  (cytosol)

44. Phosphatidylglycerol synthase (n-C18:0) (PGSA180), EC 2.7.8.5
   CDP-1,2-dioctadecanoylglycerol + Glycerol 3-phosphate => CMP + H+ + Phosphatidylglycerophosphate (dioctadecanoyl, n-C18:0)  (cytosol)
   Genes: WP_007347090.1

45. Phosphatidylglycerol phosphate phosphatase (n-C18:0) (PGPP180), EC 3.1.3.27
   H2O + Phosphatidylglycerophosphate (dioctadecanoyl, n-C18:0) => Phosphatidylglycerol (dioctadecanoyl, n-C18:0) + Phosphate  (cytosol)

46. Phosphatidylserine syntase (n-C18:0) (PSSA180), EC 2.7.8.8
   CDP-1,2-dioctadecanoylglycerol + L-Serine => CMP + H+ + Phosphatidylserine (dioctadecanoyl, n-C18:0)  (cytosol)
   Genes: WP_007347058.1

47. Phosphatidylserine decarboxylase (n-C18:0) (PSD180), EC 4.1.1.65
   H+ + Phosphatidylserine (dioctadecanoyl, n-C18:0) => CO2 + Phosphatidylethanolamine (dioctadecanoyl, n-C18:0)  (cytosol)
   Genes: WP_007347057.1

48. Acyl-(acyl carrier protein):phosphate acyltransferase (C18:1) (ACPPAT181)
   H+ + Cis-octadec-11-enoyl-[acyl-carrier protein] (n-C18:1) + Phosphate => Acyl carrier protein + Octadecanoyl-phosphate (n-C18:1)  (cytosol)
   Genes: WP_007346713.1 or (WP_007346713.1 and WP_007347071.1)

49. Acyl-phosphate:glycerol-3-phosphate acyltransferase (C18:1) (APG3PAT181)
   Glycerol 3-phosphate + Octadecanoyl-phosphate (n-C18:1) => 1-octadec-11-enoyl-sn-glycerol 3-phosphate + H+ + Phosphate  (cytosol)
   Genes: WP_007347922.1

50. 1-octadec-7-enoyl-sn-glycerol 3-phosphate O-acyltransferase (n-C18:1) (AGPAT181), EC 2.3.1.51
   1-octadec-11-enoyl-sn-glycerol 3-phosphate + Cis-octadec-11-enoyl-[acyl-carrier protein] (n-C18:1) => Acyl carrier protein + 1,2-dioctadec-11-enoyl-sn-glycerol 3-phosphate  (cytosol)
   Genes: WP_050979854.1

51. CDP-diacylglycerol synthetase (n-C18:1) (DASYN181), EC 2.7.7.41
   CTP + H+ + 1,2-dioctadec-11-enoyl-sn-glycerol 3-phosphate => CDP-1,2-dioctadec-11-enoylglycerol + Diphosphate  (cytosol)

52. Phosphatidylglycerol synthase (n-C18:1) (PGSA181), EC 2.7.8.5
   CDP-1,2-dioctadec-11-enoylglycerol + Glycerol 3-phosphate => CMP + H+ + Phosphatidylglycerophosphate (dioctadec-11-enoyl, n-C18:1)  (cytosol)
   Genes: WP_007347090.1

53. Phosphatidylglycerol phosphate phosphatase (n-C18:1) (PGPP181), EC 3.1.3.27
   H2O + Phosphatidylglycerophosphate (dioctadec-11-enoyl, n-C18:1) => Phosphatidylglycerol (dioctadec-11-enoyl, n-C18:1) + Phosphate  (cytosol)

54. Phosphatidylserine syntase (n-C18:1) (PSSA181), EC 2.7.8.8
   CDP-1,2-dioctadec-11-enoylglycerol + L-Serine => CMP + H+ + Phosphatidylserine (dioctadec-11-enoyl, n-C18:1)  (cytosol)

55. Phosphatidylserine decarboxylase (n-C18:1) (PSD181), EC 4.1.1.65
   H+ + Phosphatidylserine (dioctadec-11-enoyl, n-C18:1) => CO2 + Phosphatidylethanolamine (dioctadec-11-enoyl, n-C18:1)  (cytosol)
   Genes: WP_007347057.1

56. Acylphosphatase (C18:1) (APH181)
   H2O + Octadecanoyl-phosphate (n-C18:1) => 2 H+ + Octadecenoate (n-C18:1) + Phosphate  (cytosol)

57. Diacylglycerol kinase (n-C12:0) (DAGK120)
   1,2-Diacyl-sn-glycerol (didodecanoyl, n-C12:0) + ATP => ADP + H+ + 1,2-didodecanoyl-sn-glycerol 3-phosphate  (cytosol)

58. Diacylglycerol kinase (n-C14:0) (DAGK140)
   1,2-Diacyl-sn-glycerol (ditetradecanoyl, n-C14:0) + ATP => ADP + H+ + 1,2-ditetradecanoyl-sn-glycerol 3-phosphate  (cytosol)

59. Diacylglycerol kinase (n-C14:1) (DAGK141)
   1,2-Diacyl-sn-glycerol (ditetradec-7-enoyl, n-C14:1) + ATP => ADP + H+ + 1,2-ditetradec-7-enoyl-sn-glycerol 3-phosphate  (cytosol)

60. Diacylglycerol kinase (n-C16:0) (DAGK160), EC 2.7.1.107
   1,2-Diacyl-sn-glycerol (dihexadecanoyl, n-C16:0) + ATP => ADP + H+ + 1,2-dihexadecanoyl-sn-glycerol 3-phosphate  (cytosol)

61. Diacylglycerol kinase (n-C16:1) (DAGK161)
   1,2-Diacyl-sn-glycerol (dihexadec-9-enoyl, n-C16:1) + ATP => ADP + H+ + 1,2-dihexadec-9-enoyl-sn-glycerol 3-phosphate  (cytosol)

62. Diacylglycerol kinase (n-C18:0) (DAGK180)
   1,2-Diacyl-sn-glycerol (dioctadecanoyl, n-C18:0) + ATP => ADP + H+ + 1,2-dioctadecanoyl-sn-glycerol 3-phosphate  (cytosol)

63. Diacylglycerol kinase (n-C18:1) (DAGK181)
   1,2-Diacyl-sn-glycerol (dioctadec-11-enoyl, n-C18:1) + ATP => ADP + H+ + 1,2-dioctadec-11-enoyl-sn-glycerol 3-phosphate  (cytosol)

64. Glycerol-3-phosphate dehydrogenase (NADP) (G3PD2_1), EC 1.1.1.94
   Dihydroxyacetone phosphate + H+ + Nicotinamide adenine dinucleotide phosphate - reduced => Glycerol 3-phosphate + Nicotinamide adenine dinucleotide phosphate  (cytosol)
   Genes: WP_007347380.1

65. Glycerophosphodiester phosphodiesterase (Glycerophosphocholine) (GPDDA1), EC 3.1.4.46
   Sn-Glycero-3-phosphocholine + H2O => Choline + Glycerol 3-phosphate + H+  (cytosol)
   Genes: WP_007347687.1

66. Glycerophosphodiester phosphodiesterase (Glycerophosphoserine) (GPDDA3), EC 3.1.4.46
   Glycerophosphoserine + H2O => Glycerol 3-phosphate + H+ + L-Serine  (cytosol)
   Genes: WP_007347687.1

67. Glycerophosphodiester phosphodiesterase (Glycerophosphoglycerol) (GPDDA4), EC 3.1.4.46
   Glycerophosphoglycerol + H2O => Glycerol + Glycerol 3-phosphate + H+  (cytosol)
   Genes: WP_007347687.1

68. Glycerophosphodiester phosphodiesterase (Glycerophosphoinositol) (GPDDA5), EC 3.1.4.44
   Sn-Glycero-3-phospho-1-inositol + H2O => Glycerol 3-phosphate + H+ + Myo-Inositol  (cytosol)
   Genes: WP_007347687.1

69. Lysophospholipase L2 (2-acylglycerophosphoethanolamine, n-C14:0) (LPLIPAL2E140)
   2-Acyl-sn-glycero-3-phosphoethanolamine (n-C14:0) + H2O => Sn-Glycero-3-phosphoethanolamine + H+ + Tetradecanoate (n-C14:0)  (cytosol)

70. Glycerophosphodiester phosphodiesterase (Glycerophosphoethanolamine) (GPDDA2), EC 3.1.4.46
   Sn-Glycero-3-phosphoethanolamine + H2O => Ethanolamine + Glycerol 3-phosphate + H+  (cytosol)
   Genes: WP_007347687.1

71. Lysophospholipase L2 (2-acylglycerophosphoethanolamine, n-C14:1) (LPLIPAL2E141)
   2-Acyl-sn-glycero-3-phosphoethanolamine (n-C14:1) + H2O => Sn-Glycero-3-phosphoethanolamine + H+ + Tetradecenoate (n-C14:1)  (cytosol)

72. Lysophospholipase L2 (2-acylglycerophosphoethanolamine, n-C16:1) (LPLIPAL2E161)
   2-Acyl-sn-glycero-3-phosphoethanolamine (n-C16:1) + H2O => Sn-Glycero-3-phosphoethanolamine + H+ + Hexadecenoate (n-C16:1)  (cytosol)

73. Lysophospholipase L2 (2-acylglycerophosphoethanolamine, n-C18:1) (LPLIPAL2E181)
   2-Acyl-sn-glycero-3-phosphoethanolamine (n-C18:1) + H2O => Sn-Glycero-3-phosphoethanolamine + H+ + Octadecenoate (n-C18:1)  (cytosol)

74. Phosphatidylglycerol phosphate phosphatase (periplasm, n-C14:0) (PGPP120pp), EC 3.1.3.27
   H2O + Phosphatidylglycerophosphate (didodecanoyl, n-C12:0) => Phosphatidylglycerol (didodecanoyl, n-C12:0) + Phosphate  (periplasm)

75. Cardiolipin synthase (periplasmic, n-C12:0) (CLPNS120pp)
   2 Phosphatidylglycerol (didodecanoyl, n-C12:0) <=> Cardiolipin (tetradodecanoyl, n-C12:0) + Glycerol  (periplasm)
   Genes: WP_007347692.1

76. Cardiolipin hydrolase (periplasm, n-C12:0) (CLPNH120pp)
   Cardiolipin (tetradodecanoyl, n-C12:0) + H2O => H+ + 1,2-didodecanoyl-sn-glycerol 3-phosphate + Phosphatidylglycerol (didodecanoyl, n-C12:0)  (periplasm)

77. Phosphatidate phosphatase (periplasmic, n-C12:0) (PAPA120pp)
   H2O + 1,2-didodecanoyl-sn-glycerol 3-phosphate => 1,2-Diacyl-sn-glycerol (didodecanoyl, n-C12:0) + Phosphate  (periplasm)

78. Phospholipase A2 (phosphatidate, n-C12:0) (periplasm) (PLIPA2A120pp), EC 3.1.1.4
   H2O + 1,2-didodecanoyl-sn-glycerol 3-phosphate => 1-dodecanoyl-sn-glycerol 3-phosphate + Dodecanoate (n-C12:0) + H+  (periplasm)

79. Lysophospholipase L1 (2-acylglycerophosphotidate, n-C12:0) (periplasm) (LPLIPAL1A120pp), EC 3.1.1.5
   1-dodecanoyl-sn-glycerol 3-phosphate + H2O => Dodecanoate (n-C12:0) + Glycerol 3-phosphate + H+  (periplasm)

80. Cardiolipin synthase (periplasmic, n-C14:0) (CLPNS140pp)
   2 Phosphatidylglycerol (ditetradecanoyl, n-C14:0) <=> Cardiolipin (tetratetradecanoyl, n-C14:0) + Glycerol  (periplasm)
   Genes: WP_007347692.1

81. Cardiolipin hydrolase (periplasm, n-C14:0) (CLPNH140pp)
   Cardiolipin (tetratetradecanoyl, n-C14:0) + H2O => H+ + 1,2-ditetradecanoyl-sn-glycerol 3-phosphate + Phosphatidylglycerol (ditetradecanoyl, n-C14:0)  (periplasm)

82. Phosphatidate phosphatase (periplasmic, n-C14:0) (PAPA140pp)
   H2O + 1,2-ditetradecanoyl-sn-glycerol 3-phosphate => 1,2-Diacyl-sn-glycerol (ditetradecanoyl, n-C14:0) + Phosphate  (periplasm)

83. Cardiolipin synthase (periplasmic, n-C14:1) (CLPNS141pp)
   2 Phosphatidylglycerol (ditetradec-7-enoyl, n-C14:1) <=> Cardiolipin (tetratetradec-7-enoyl, n-C14:1) + Glycerol  (periplasm)
   Genes: WP_007347692.1

84. Cardiolipin hydrolase (periplasm, n-C14:1) (CLPNH141pp)
   Cardiolipin (tetratetradec-7-enoyl, n-C14:1) + H2O => H+ + 1,2-ditetradec-7-enoyl-sn-glycerol 3-phosphate + Phosphatidylglycerol (ditetradec-7-enoyl, n-C14:1)  (periplasm)

85. Phosphatidate phosphatase (periplasmic, n-C14:1) (PAPA141pp)
   H2O + 1,2-ditetradec-7-enoyl-sn-glycerol 3-phosphate => 1,2-Diacyl-sn-glycerol (ditetradec-7-enoyl, n-C14:1) + Phosphate  (periplasm)

86. Cardiolipin synthase (periplasmic, n-C16:0) (CLPNS160pp)
   2 Phosphatidylglycerol (dihexadecanoyl, n-C16:0) <=> Cardiolipin (tetrahexadecanoyl, n-C16:0) + Glycerol  (periplasm)
   Genes: WP_007347692.1

87. Cardiolipin hydrolase (periplasm, n-C16:0) (CLPNH160pp)
   Cardiolipin (tetrahexadecanoyl, n-C16:0) + H2O => H+ + 1,2-dihexadecanoyl-sn-glycerol 3-phosphate + Phosphatidylglycerol (dihexadecanoyl, n-C16:0)  (periplasm)

88. Phosphatidate phosphatase (periplasmic, n-C16:0) (PAPA160pp), EC 3.1.3.4
   H2O + 1,2-dihexadecanoyl-sn-glycerol 3-phosphate => 1,2-Diacyl-sn-glycerol (dihexadecanoyl, n-C16:0) + Phosphate  (periplasm)

89. Cardiolipin synthase (periplasmic, n-C16:1) (CLPNS161pp)
   2 Phosphatidylglycerol (dihexadec-9-enoyl, n-C16:1) <=> Cardiolipin (tetrahexadec-9-enoyl, n-C16:1) + Glycerol  (periplasm)
   Genes: WP_007347692.1

90. Cardiolipin hydrolase (periplasm, n-C16:1) (CLPNH161pp)
   Cardiolipin (tetrahexadec-9-enoyl, n-C16:1) + H2O => H+ + 1,2-dihexadec-9-enoyl-sn-glycerol 3-phosphate + Phosphatidylglycerol (dihexadec-9-enoyl, n-C16:1)  (periplasm)

91. Phosphatidate phosphatase (periplasmic, n-C16:1) (PAPA161pp)
   H2O + 1,2-dihexadec-9-enoyl-sn-glycerol 3-phosphate => 1,2-Diacyl-sn-glycerol (dihexadec-9-enoyl, n-C16:1) + Phosphate  (periplasm)

92. Cardiolipin synthase (periplasmic, n-C18:0) (CLPNS180pp)
   2 Phosphatidylglycerol (dioctadecanoyl, n-C18:0) <=> Cardiolipin (tetraoctadecanoyl, n-C18:0) + Glycerol  (periplasm)
   Genes: WP_007347692.1

93. Cardiolipin hydrolase (periplasm, n-C18:0) (CLPNH180pp)
   Cardiolipin (tetraoctadecanoyl, n-C18:0) + H2O => H+ + 1,2-dioctadecanoyl-sn-glycerol 3-phosphate + Phosphatidylglycerol (dioctadecanoyl, n-C18:0)  (periplasm)

94. Phosphatidate phosphatase (periplasmic, n-C18:0) (PAPA180pp)
   H2O + 1,2-dioctadecanoyl-sn-glycerol 3-phosphate => 1,2-Diacyl-sn-glycerol (dioctadecanoyl, n-C18:0) + Phosphate  (periplasm)

95. Cardiolipin synthase (periplasmic, n-C18:1) (CLPNS181pp)
   2 Phosphatidylglycerol (dioctadec-11-enoyl, n-C18:1) <=> Cardiolipin (tetraoctadec-11-enoyl, n-C18:1) + Glycerol  (periplasm)
   Genes: WP_007347692.1

96. Cardiolipin hydrolase (periplasm, n-C18:1) (CLPNH181pp)
   Cardiolipin (tetraoctadec-11-enoyl, n-C18:1) + H2O => H+ + 1,2-dioctadec-11-enoyl-sn-glycerol 3-phosphate + Phosphatidylglycerol (dioctadec-11-enoyl, n-C18:1)  (periplasm)

97. Phosphatidate phosphatase (periplasmic, n-C18:1) (PAPA181pp)
   H2O + 1,2-dioctadec-11-enoyl-sn-glycerol 3-phosphate => 1,2-Diacyl-sn-glycerol (dioctadec-11-enoyl, n-C18:1) + Phosphate  (periplasm)

98. Phosphatidylglycerol phosphate phosphatase (periplasm, n-C14:0) (PGPP140pp)
   H2O + Phosphatidylglycerophosphate (ditetradecanoyl, n-C14:0) => Phosphatidylglycerol (ditetradecanoyl, n-C14:0) + Phosphate  (periplasm)

99. Phosphatidylglycerol phosphate phosphatase (periplasm, n-C14:1) (PGPP141pp)
   H2O + Phosphatidylglycerophosphate (ditetradec-7-enoyl, n-C14:1) => Phosphatidylglycerol (ditetradec-7-enoyl, n-C14:1) + Phosphate  (periplasm)

100. Phosphatidylglycerol phosphate phosphatase (periplasm, n-C16:0) (PGPP160pp), EC 3.1.3.27
   H2O + Phosphatidylglycerophosphate (dihexadecanoyl, n-C16:0) => Phosphatidylglycerol (dihexadecanoyl, n-C16:0) + Phosphate  (periplasm)

101. Phosphatidylglycerol phosphate phosphatase (periplasm, n-C16:1) (PGPP161pp), EC 3.1.3.27
   H2O + Phosphatidylglycerophosphate (dihexadec-9-enoyl, n-C16:1) => Phosphatidylglycerol (dihexadec-9-enoyl, n-C16:1) + Phosphate  (periplasm)

102. Phosphatidylglycerol phosphate phosphatase (periplasm, n-C18:0) (PGPP180pp), EC 3.1.3.27
   H2O + Phosphatidylglycerophosphate (dioctadecanoyl, n-C18:0) => Phosphatidylglycerol (dioctadecanoyl, n-C18:0) + Phosphate  (periplasm)

103. Phosphatidylglycerol phosphate phosphatase (periplasm, n-C18:1) (PGPP181pp), EC 3.1.3.27
   H2O + Phosphatidylglycerophosphate (dioctadec-11-enoyl, n-C18:1) => Phosphatidylglycerol (dioctadec-11-enoyl, n-C18:1) + Phosphate  (periplasm)

104. Phospholipase A1 (phosphatidylethanolamine, n-C12:0) (periplasm) (PLIPA1E120pp)
   H2O + Phosphatidylethanolamine (didodecanoyl, n-C12:0) => 2-Acyl-sn-glycero-3-phosphoethanolamine (n-C12:0) + Dodecanoate (n-C12:0) + H+  (periplasm)

105. Phospholipase A1 (phosphatidylethanolamine, n-C14:0) (periplasm) (PLIPA1E140pp)
   H2O + Phosphatidylethanolamine (ditetradecanoyl, n-C14:0) => 2-Acyl-sn-glycero-3-phosphoethanolamine (n-C14:0) + H+ + Tetradecanoate (n-C14:0)  (periplasm)

106. Phospholipase A1 (phosphatidylethanolamine, n-C14:1) (periplasm) (PLIPA1E141pp)
   H2O + Phosphatidylethanolamine (ditetradec-7-enoyl, n-C14:1) => 2-Acyl-sn-glycero-3-phosphoethanolamine (n-C14:1) + H+ + Tetradecenoate (n-C14:1)  (periplasm)

107. Phospholipase A1 (phosphatidylethanolamine, n-C16:1) (periplasm) (PLIPA1E161pp)
   H2O + Phosphatidylethanolamine (dihexadec-9enoyl, n-C16:1) => 2-Acyl-sn-glycero-3-phosphoethanolamine (n-C16:1) + H+ + Hexadecenoate (n-C16:1)  (periplasm)

108. Phospholipase A1 (phosphatidylethanolamine, n-C18:1) (periplasm) (PLIPA1E181pp)
   H2O + Phosphatidylethanolamine (dioctadec-11-enoyl, n-C18:1) => 2-Acyl-sn-glycero-3-phosphoethanolamine (n-C18:1) + H+ + Octadecenoate (n-C18:1)  (periplasm)

109. Phospholipase A2 (phosphatidylethanolamine, n-C16:0) (periplasm) (PLIPA2E160pp)
   H2O + Phosphatidylethanolamine (dihexadecanoyl, n-C16:0) => 1-Acyl-sn-glycero-3-phosphoethanolamine (n-C16:0) + H+ + Hexadecanoate (n-C16:0)  (periplasm)

110. Lysophospholipase L1 (2-acylglycerophosphoethanolamine, n-C16:0) (periplasm) (LPLIPAL1E160pp)
   1-Acyl-sn-glycero-3-phosphoethanolamine (n-C16:0) + H2O => Sn-Glycero-3-phosphoethanolamine + H+ + Hexadecanoate (n-C16:0)  (periplasm)

111. Phospholipase A2 (phosphatidylethanolamine, n-C18:0) (periplasm) (PLIPA2E180pp)
   H2O + Phosphatidylethanolamine (dioctadecanoyl, n-C18:0) => 1-Acyl-sn-glycero-3-phosphoethanolamine (n-C18:0) + H+ + Octadecanoate (n-C18:0)  (periplasm)

112. Lysophospholipase L1 (2-acylglycerophosphoethanolamine, n-C18:0) (periplasm) (LPLIPAL1E180pp)
   1-Acyl-sn-glycero-3-phosphoethanolamine (n-C18:0) + H2O => Sn-Glycero-3-phosphoethanolamine + H+ + Octadecanoate (n-C18:0)  (periplasm)